L-tryptophan degradation via kynurenine pathway in Thalassospira alkalitolerans

Class: Amino-acid degradation. Proteins placed by automatic annotation (unreviewed entries).

Sub-pathway: L-kynurenine from L-tryptophan
Step 1 of 2: tryptophan 2,3-dioxygenase (EC 1.13.11.11). Genes: kynA (TALK_11380, A0A1Y2LCW8)
  L-tryptophan + O2 = N-formyl-L-kynurenine [RHEA:24536]
